Target: Sostdc1
Organism: Mus musculus (translated from human by orthology)
Identifier: Q9CQN4
Protein name: Sclerostin domain-containing protein 1

Regulation collected from pathway and interaction resources:
Bmp7 (Bone morphogenetic protein 7) activates Sostdc1 [HPRD, Wang; PMID 14623234, 15020244]
Nfil3 (Nuclear factor interleukin-3-regulated protein) represses transcription of Sostdc1 [SIGNOR; PMID 25338303]
Binding partners, no direction known: Bmp4 [BioGRID, HPRD; PMID 15020244]